Glycosphingolipid biosynthesis - ganglio series - Desmodus rotundus (common vampire bat)
KEGG pathway dro00604
Organism: Desmodus rotundus (common vampire bat) (Eukaryotes > Animals > Mammals > Chiroptera)
Genes are placed on KEGG's reference pathway by orthology. The organism may not use every step.
Class: Metabolism > Glycan biosynthesis and metabolism

Glycosphingolipid biosynthesis, ganglio series, LacCer => GT3 (module M00069, complete in this genome):
(1) Lactosylceramide => GM3. CMP-N-acetylneuraminate + Lactosylceramide <=> CMP + GM3 (R05937, EC 2.4.3.9). Catalysed by lactosylceramide alpha-2,3-sialyltransferase (sialyltransferase 9): ST3GAL5 (112302949).
(2) GM3 => GD3. CMP-N-acetylneuraminate + GM3 <=> CMP + GD3 (R05940, EC 2.4.3.8). Catalysed by alpha-N-acetylneuraminate alpha-2,8-sialyltransferase (sialyltransferase 8A): ST8SIA1 (112318440).
(3) GD3 => GT3. CMP-N-acetylneuraminate + GD3 <=> CMP + GT3 (R05947, EC 2.4.3.8). Catalysed by alpha-N-acetyl-neuraminate alpha-2,8-sialyltransferase (sialyltransferase 8E): ST8SIA5 (112322947); alpha-N-acetylneuraminate alpha-2,8-sialyltransferase (sialyltransferase 8A): ST8SIA1.

Further reactions:
- Lactosylceramide => GA2. UDP-N-acetyl-D-galactosamine + Lactosylceramide <=> UDP + GA2 (R05938, EC 2.4.1.92). Catalysed by (N-Acetylneuraminyl)-galactosylglucosylceramide N-acetylgalactosaminyltransferase: B4GALNT1 (112319125).
- GA2 => Asialo-GM1. UDP-D-galactose + GA2 <=> UDP + Asialo-GM1 (R05956, EC 2.4.1.62). Catalysed by ganglioside galactosyltransferase: B3GALT4 (112302286).
- Asialo-GM1 => GM1b. CMP-N-acetylneuraminate + Asialo-GM1 <=> CMP + GM1b (R05957, EC 2.4.3.2). Catalysed by beta-galactoside alpha-2,3-sialyltransferase (sialyltransferase 4A): ST3GAL1 (112315489); beta-galactoside alpha-2,3-sialyltransferase (sialyltransferase 4B): ST3GAL2 (112300760).
- GM1b => GD1c. CMP-N-acetylneuraminate + GM1b <=> CMP + GD1c (R05958). Catalysed by alpha-N-acetyl-neuraminate alpha-2,8-sialyltransferase (sialyltransferase 8E): ST8SIA5.
- GM1b => GD1a. CMP-N-acetylneuraminate + GM1b <=> CMP + GD1a (R05959, EC 2.4.3.7). Catalysed by N-acetylgalactosaminide alpha-2,6-sialyltransferase (sialyltransferase 7C): ST6GALNAC3 (112309356); N-acetylgalactosaminide alpha-2,6-sialyltransferase (sialyltransferase 7D): ST6GALNAC4 (112306353); N-acetylgalactosaminide alpha-2,6-sialyltransferase (sialyltransferase 7E): ST6GALNAC5 (112309123); N-acetylgalactosaminide alpha-2,6-sialyltransferase (sialyltransferase 7F): ST6GALNAC6 (112306388).
- GM3 => GM2. UDP-N-acetyl-D-galactosamine + GM3 <=> UDP + GM2 (R05939, EC 2.4.1.92). Catalysed by (N-Acetylneuraminyl)-galactosylglucosylceramide N-acetylgalactosaminyltransferase: B4GALNT1.
- GM2 => GM1. UDP-D-galactose + GM2 <=> UDP + GM1 (R05941, EC 2.4.1.62). Catalysed by ganglioside galactosyltransferase: B3GALT4.
- GM1 => GD1a. CMP-N-acetylneuraminate + GM1 <=> CMP + GD1a (R05942, EC 2.4.3.2). Catalysed by beta-galactoside alpha-2,3-sialyltransferase (sialyltransferase 4A): ST3GAL1; beta-galactoside alpha-2,3-sialyltransferase (sialyltransferase 4B): ST3GAL2.
- GD1a => GT1a. CMP-N-acetylneuraminate + GD1a <=> CMP + GT1a (R05943, EC 2.4.3.-). Catalysed by alpha-N-acetyl-neuraminate alpha-2,8-sialyltransferase (sialyltransferase 8E): ST8SIA5.
- GD1a => GT1aalpha. CMP-N-acetylneuraminate + GD1a <=> CMP + GT1aalpha (R05945). Catalysed by N-acetylgalactosaminide alpha-2,6-sialyltransferase (sialyltransferase 7F): ST6GALNAC6.
- GM1 => GM2. GM1 + H2O <=> GM2 + D-Galactose (R06010, EC 3.2.1.23). Catalysed by beta-galactosidase: GLB1 (112309561).
- GM2 => GM3. GM2 + H2O <=> GM3 + N-Acetyl-D-galactosamine (R06004, EC 3.2.1.52). Catalysed by hexosaminidase: HEXA (112301768), HEXB (112307432).
- GD3 => GD2. UDP-N-acetyl-D-galactosamine + GD3 <=> UDP + GD2 (R05946, EC 2.4.1.92). Catalysed by (N-Acetylneuraminyl)-galactosylglucosylceramide N-acetylgalactosaminyltransferase: B4GALNT1.
- GD2 => GD1b. UDP-D-galactose + GD2 <=> UDP + GD1b (R05948, EC 2.4.1.62). Catalysed by ganglioside galactosyltransferase: B3GALT4.
- GD1b => GT1b. CMP-N-acetylneuraminate + GD1b <=> CMP + GT1b (R05949, EC 2.4.3.2). Catalysed by beta-galactoside alpha-2,3-sialyltransferase (sialyltransferase 4A): ST3GAL1; beta-galactoside alpha-2,3-sialyltransferase (sialyltransferase 4B): ST3GAL2.
- GT1b => GQ1b. CMP-N-acetylneuraminate + GT1b <=> CMP + GQ1b (R05950, EC 2.4.99.-). Catalysed by alpha-N-acetyl-neuraminate alpha-2,8-sialyltransferase (sialyltransferase 8E): ST8SIA5.
- GT1b => GQ1balpha. CMP-N-acetylneuraminate + GT1b <=> CMP + GQ1balpha (R05951). Catalysed by N-acetylgalactosaminide alpha-2,6-sialyltransferase (sialyltransferase 7F): ST6GALNAC6.
- GT3 => GT2. UDP-N-acetyl-D-galactosamine + GT3 <=> UDP + GT2 (R05952, EC 2.4.1.92). Catalysed by (N-Acetylneuraminyl)-galactosylglucosylceramide N-acetylgalactosaminyltransferase: B4GALNT1.
- GT2 => GT1c. UDP-D-galactose + GT2 <=> UDP + GT1c (R05953, EC 2.4.1.62). Catalysed by ganglioside galactosyltransferase: B3GALT4.

Other genes on the map:
- SLC33A1 (112306906): acetyl-coenzyme A transporter 1 [K03372; EC 2.3.1.-]

Modules complete in this genome:
- Glycosphingolipid biosynthesis, ganglio series, LacCer => GT3 (M00069)
